Bacterial cellulose biosynthesis in Fundidesulfovibrio magnetotacticus

Class: Glycan metabolism. Proteins placed by automatic annotation (unreviewed entries).

Other members. Genes: bcsB (NNJEOMEG_01958, A0A6V8LVJ7)
